Pathway: Butanoate metabolism - Actinia tenebrosa (Australian red waratah sea anemone)
KEGG pathway aten00650
Organism: Actinia tenebrosa (Australian red waratah sea anemone) (Eukaryotes > Animals > other Eumetazoa > Cnidarians)
Projected from a reference pathway through KEGG orthologs, so not all of it need apply to this organism.
Class: Metabolism > Carbohydrate metabolism

[Ketone body biosynthesis, acetyl-CoA => acetoacetate/3-hydroxybutyrate/acetone (module M00088, partly present)]
Step 1: Acetyl-CoA <=> Acetoacetyl-CoA. 2 Acetyl-CoA <=> CoA + Acetoacetyl-CoA (R00238, EC 2.3.1.9). Catalysed by acetyl-CoA C-acetyltransferase: 116302882, 116304251.
Step 2: Acetoacetyl-CoA + Acetyl-CoA => (S)-3-Hydroxy-3-methylglutaryl-CoA. (S)-3-Hydroxy-3-methylglutaryl-CoA + CoA <=> Acetyl-CoA + H2O + Acetoacetyl-CoA (R01978, EC 2.3.3.10). Catalysed by hydroxymethylglutaryl-CoA synthase: 116288857.
Step 3: (S)-3-Hydroxy-3-methylglutaryl-CoA => Acetoacetate + Acetyl-CoA. (S)-3-Hydroxy-3-methylglutaryl-CoA <=> Acetyl-CoA + Acetoacetate (R01360, EC 4.1.3.4). Catalysed by hydroxymethylglutaryl-CoA lyase: 116290404.
Step 4: Acetoacetate <=> (R)-3-Hydroxybutanoate. Reaction R01361. No gene is listed for this step.
Step 5: From the product of step 3: Acetoacetate => Acetone. Reaction R01366. No gene is listed for this step.

[GABA (gamma-Aminobutyrate) shunt (module M00027, partly present)]
Step 1: L-Glutamate => 4-Aminobutanoate. Reaction R00261. No gene is listed for this step.
Step 2: 4-Aminobutanoate <=> Succinate semialdehyde. 4-Aminobutanoate + 2-Oxoglutarate <=> Succinate semialdehyde + L-Glutamate (R01648, EC 2.6.1.19). Catalysed by 4-aminobutyrate aminotransferase / (S)-3-amino-2-methylpropionate transaminase: 116302375, 116302379.
Step 3: Succinate semialdehyde => Succinate. Succinate semialdehyde + NAD+ + H2O <=> Succinate + NADH + H+ (R00713, EC 1.2.1.24). Catalysed by succinate-semialdehyde dehydrogenase: 116301406.

[Further reactions]
  Acetoacetate <=> Acetoacetyl-CoA. Succinyl-CoA + Acetoacetate <=> Succinate + Acetoacetyl-CoA (R00410, EC 2.8.3.5). Catalysed by 3-oxoacid CoA-transferase: 116296027.
  Acetoacetate => Acetoacetyl-CoA. ATP + Acetoacetate + CoA <=> AMP + Diphosphate + Acetoacetyl-CoA (R01357, EC 6.2.1.16). Catalysed by acetoacetyl-CoA synthetase: 116289664.
  Butanoyl-CoA => Crotonoyl-CoA. Butanoyl-CoA + FAD <=> FADH2 + Crotonoyl-CoA (R01175, EC 1.3.8.1). Catalysed by butyryl-CoA dehydrogenase: 116288799.
  Butanoic acid => Butanoyl-CoA. ATP + Butanoic acid + CoA <=> AMP + Diphosphate + Butanoyl-CoA (R01176, EC 6.2.1.2). Catalysed by medium-chain acyl-CoA synthetase: 116290209.
  Crotonoyl-CoA <=> (S)-3-Hydroxybutanoyl-CoA. (S)-3-Hydroxybutanoyl-CoA <=> Crotonoyl-CoA + H2O (R03026, EC 4.2.1.17). Catalysed by enoyl-CoA hydratase: 116298439; enoyl-CoA hydratase / long-chain 3-hydroxyacyl-CoA dehydrogenase: 116304116.
  (S)-3-Hydroxybutanoyl-CoA <=> Acetoacetyl-CoA. (S)-3-Hydroxybutanoyl-CoA + NAD+ <=> Acetoacetyl-CoA + NADH + H+ (R01975, EC 1.1.1.35). Catalysed by 3-hydroxyacyl-CoA dehydrogenase: 116286492.
  2-Oxoglutarate => 2-Hydroxyglutarate. 2-Hydroxyglutarate + FAD <=> 2-Oxoglutarate + FADH2 (R03534, EC 1.1.99.2). Catalysed by 2-hydroxyglutarate dehydrogenase: 116302724.
